# Selenocompound metabolism - Tardibacter chloracetimidivorans
KEGG pathway sphj00450
Organism: Tardibacter chloracetimidivorans (Prokaryotes > Bacteria > Alphaproteobacteria > Tardibacter)
Genes are placed on KEGG's reference pathway by orthology. The organism may not use every step.
Class: Metabolism > Metabolism of other amino acids

Reactions:
- L-Selenocysteine => L-Alanine + Hydrogen selenide. L-Selenocysteine + Reduced acceptor <=> Hydrogen selenide + L-Alanine + Acceptor (R03599, EC 4.4.1.16). Catalysed by cysteine desulfurase / selenocysteine lyase: BSL82_15120.
- Selenate => Adenylyl selenate. ATP + Selenate <=> Diphosphate + Adenylyl selenate (R04929, EC 2.7.7.4). Catalysed by bifunctional enzyme CysN/CysC: BSL82_05280; sulfate adenylyltransferase subunit 2: BSL82_05285, BSL82_14645.
- L-Selenocysteine => L-Selenocystathionine. O-Phosphorylhomoserine + L-Selenocysteine <=> L-Selenocystathionine + Orthophosphate (R04944, EC 2.5.1.48). Catalysed by cystathionine gamma-synthase: BSL82_05130.
- L-Selenocystathionine => Selenohomocysteine. L-Selenocystathionine + H2O <=> Selenohomocysteine + Ammonia + Pyruvate (R04941, EC 4.4.1.13). Catalysed by cysteine-S-conjugate beta-lyase: BSL82_15445.
- Selenohomocysteine => L-Selenomethionine. Selenohomocysteine + 5-Methyltetrahydropteroyltri-L-glutamate <=> L-Selenomethionine + Tetrahydropteroyltri-L-glutamate (R09365, EC 2.1.1.14). Catalysed by 5-methyltetrahydropteroyltriglutamate--homocysteine methyltransferase: BSL82_15395.
- L-Selenomethionine => Methaneselenol. L-Selenomethionine + H2O <=> Methaneselenol + Ammonia + 2-Oxobutanoate (R04770, EC 4.4.1.11). Catalysed by methionine-gamma-lyase: BSL82_07730.
- L-Selenomethionine => Selenomethionyl-tRNA(Met). ATP + L-Selenomethionine + tRNA(Met) <=> AMP + Diphosphate + Selenomethionyl-tRNA(Met) (R04773, EC 6.1.1.10). Catalysed by methionyl-tRNA synthetase: BSL82_01490.
- L-Selenocysteine => L-Selenocystathionine. O-Succinyl-L-homoserine + L-Selenocysteine <=> L-Selenocystathionine + Succinate (R04946, EC 2.5.1.48). Catalysed by cystathionine gamma-synthase: BSL82_05130.
- Selenite => Hydrogen selenide. Hydrogen selenide + 3 NADP+ + 3 H2O <=> Selenite + 3 NADPH + 5 H+ (R03596, EC 1.8.1.9). Catalysed by thioredoxin reductase (NADPH): BSL82_10580.
- Methylselenic acid => Methaneselenol. 2 NADPH + 2 H+ + Methylselenic acid <=> 2 NADP+ + 2 H2O + Methaneselenol (R09372, EC 1.8.1.9). Catalysed by thioredoxin reductase (NADPH): BSL82_10580.
